Protoheme biosynthesis in Formivibrio citricus

Class: Porphyrin-containing compound metabolism. Proteins placed by automatic annotation (unreviewed entries).

Sub-pathway: protoheme from protoporphyrin-IX
Step 1 of 1: protoporphyrin ferrochelatase (EC 4.98.1.1); coproporphyrin ferrochelatase (EC 4.99.1.9). Genes: hemH (SAMN05660284_01232, A0A1I4Y5R9)
  heme b + 2 H(+) = protoporphyrin IX + Fe(2+) [RHEA:22584]
  Fe-coproporphyrin III + 2 H(+) = coproporphyrin III + Fe(2+) [RHEA:49572]

Not placed at a step:
Other members. Genes: SAMN05660284_02339 (A0A1I5C6F3)
